A KEGG organism pathway
Organism: Paraburkholderia bryophila (Prokaryotes > Bacteria > Betaproteobacteria > Paraburkholderia)
Genes are placed on KEGG's reference pathway by orthology. The organism may not use every step.

Reaction sequence 1 (genes listed for only part of it)
1. UDP-N-acetyl-alpha-D-glucosamine => UDP-3-O-(3-hydroxytetradecanoyl)-N-acetylglucosamine. (3R)-3-Hydroxytetradecanoyl-[acyl-carrier protein] + UDP-N-acetyl-alpha-D-glucosamine <=> Acyl-carrier protein + UDP-3-O-(3-hydroxytetradecanoyl)-N-acetylglucosamine (R04567, EC 2.3.1.129). Catalysed by UDP-N-acetylglucosamine acyltransferase: lpxA (NDK50_11995).
2. UDP-3-O-(3-hydroxytetradecanoyl)-N-acetylglucosamine => UDP-3-O-(3-hydroxytetradecanoyl)-D-glucosamine. UDP-3-O-(3-hydroxytetradecanoyl)-N-acetylglucosamine + H2O <=> UDP-3-O-(3-hydroxytetradecanoyl)-D-glucosamine + Acetate (R04587, EC 3.5.1.108). Catalysed by UDP-3-O-[3-hydroxymyristoyl] N-acetylglucosamine deacetylase: lpxC (NDK50_18515), NDK50_29510.
3. UDP-3-O-(3-hydroxytetradecanoyl)-D-glucosamine => UDP-2,3-bis(3-hydroxytetradecanoyl)glucosamine. UDP-3-O-(3-hydroxytetradecanoyl)-D-glucosamine + (3R)-3-Hydroxytetradecanoyl-[acyl-carrier protein] <=> UDP-2,3-bis(3-hydroxytetradecanoyl)glucosamine + Acyl-carrier protein (R04550, EC 2.3.1.191). Catalysed by UDP-3-O-[3-hydroxymyristoyl] glucosamine N-acyltransferase: lpxD (NDK50_12005).
4. UDP-2,3-bis(3-hydroxytetradecanoyl)glucosamine => Lipid X. UDP-2,3-bis(3-hydroxytetradecanoyl)glucosamine + H2O <=> UMP + Lipid X (R04549, EC 3.6.1.54). Catalysed by UDP-2,3-diacylglucosamine hydrolase: NDK50_12985.
5. UDP-2,3-bis(3-hydroxytetradecanoyl)glucosamine + Lipid X => Lipid A disaccharide. UDP-2,3-bis(3-hydroxytetradecanoyl)glucosamine + Lipid X <=> UDP + Lipid A disaccharide (R04606, EC 2.4.1.182). Catalysed by lipid-A-disaccharide synthase: lpxB (NDK50_11990).
6. Lipid A disaccharide => 2,3,2'3'-Tetrakis(3-hydroxytetradecanoyl)-D-glucosaminyl-1,6-beta-D-glucosamine 1,4'-bisphosphate. ATP + Lipid A disaccharide <=> ADP + 2,3,2'3'-Tetrakis(3-hydroxytetradecanoyl)-D-glucosaminyl-1,6-beta-D-glucosamine 1,4'-bisphosphate (R04657, EC 2.7.1.130). Catalysed by tetraacyldisaccharide 4'-kinase: lpxK (NDK50_17070).
7. 2,3,2'3'-Tetrakis(3-hydroxytetradecanoyl)-D-glucosaminyl-1,6-beta-D-glucosamine 1,4'-bisphosphate => 3-Deoxy-D-manno-octulosonyl-lipid IV(A). 2,3,2'3'-Tetrakis(3-hydroxytetradecanoyl)-D-glucosaminyl-1,6-beta-D-glucosamine 1,4'-bisphosphate + CMP-3-deoxy-D-manno-octulosonate <=> 3-Deoxy-D-manno-octulosonyl-lipid IV(A) + CMP (R04658, EC 2.4.99.12). Catalysed by 3-deoxy-D-manno-octulosonic-acid transferase: waaA (NDK50_03645).
8. 3-Deoxy-D-manno-octulosonyl-lipid IV(A) => KDO2-lipid IVA. 3-Deoxy-D-manno-octulosonyl-lipid IV(A) + CMP-3-deoxy-D-manno-octulosonate <=> KDO2-lipid IVA + CMP (R05074, EC 2.4.99.13). Catalysed by 3-deoxy-D-manno-octulosonic-acid transferase: waaA.
9. KDO2-lipid IVA => Lauroyl-KDO2-lipid IV(A). Dodecanoyl-[acyl-carrier protein] + KDO2-lipid IVA <=> Lauroyl-KDO2-lipid IV(A) + Acyl-carrier protein (R05146, EC 2.3.1.241). Catalysed by Kdo2-lipid IVA lauroyltransferase/acyltransferase: NDK50_00565, NDK50_11425.
10. Lauroyl-KDO2-lipid IV(A) => KDO2-lipid A. Reaction R05075. No gene is listed for this step.

Further reactions
Lipid IVB => Deacyl-lipid IVB. Lipid IVB + H2O <=> Deacyl-lipid IVB + (R)-3-Hydroxymyristic acid (R12198, EC 3.1.1.-). Catalysed by lipid A 3-O-deacylase: NDK50_01815.
2,3,2'3'-Tetrakis(3-hydroxytetradecanoyl)-D-glucosaminyl-1,6-beta-D-glucosamine 1,4'-bisphosphate => Deacyl-lipid IVA. 2,3,2'3'-Tetrakis(3-hydroxytetradecanoyl)-D-glucosaminyl-1,6-beta-D-glucosamine 1,4'-bisphosphate + H2O <=> Deacyl-lipid IVA + (R)-3-Hydroxymyristic acid (R12199, EC 3.1.1.-). Catalysed by lipid A 3-O-deacylase: NDK50_01815.
Octadecanoyl-[acyl-carrier protein] + H. pylori KDO2-lipid IVA <=> Stearoyl-KDO2-lipid IVA + Acyl-carrier protein (R12193, EC 2.3.1.-). Catalysed by Kdo2-lipid IVA lauroyltransferase/acyltransferase: NDK50_00565, NDK50_11425.
3-Deoxy-D-manno-octulosonyl-lipid IV(A) + CMP-3-deoxy-D-manno-octulosonate <=> Di[3-deoxy-D-manno-octulosonyl]-lipid IV(A) + CMP (R06285, EC 2.4.99.13). Catalysed by 3-deoxy-D-manno-octulosonic-acid transferase: waaA.

Other genes on the map
waaC (NDK50_03635): lipopolysaccharide heptosyltransferase I [K02841; EC 2.4.99.23]
waaC (NDK50_04340): lipopolysaccharide heptosyltransferase I [K02841; EC 2.4.99.23]
waaF (NDK50_17495): lipopolysaccharide heptosyltransferase II [K02843; EC 2.4.99.24]

This pathway is Lipopolysaccharide biosynthesis - Paraburkholderia bryophila.
KEGG pathway pbry00540
Class: Metabolism > Glycan biosynthesis and metabolism
